# LPERR05G09170 targets

Organism: Leersia perrieri
Source: PlantRegMap
Method: promoter scan with the factor's binding motif, no further support

Genes with the motif in their promoter (335):
EPlLPEG00000000185, EPlLPEG00000000294, EPlLPEG00000000300, EPlLPEG00000000301, EPlLPEG00000000304, EPlLPEG00000000789, EPlLPEG00000000872, EPlLPEG00000001096, EPlLPEG00000001531, EPlLPEG00000001707, EPlLPEG00000001855, LPERR01G01460, LPERR01G01490, LPERR01G02730, LPERR01G09740, LPERR01G09930, LPERR01G10660, LPERR01G11660, LPERR01G11910, LPERR01G14810, LPERR01G17470, LPERR01G19240, LPERR01G21450, LPERR01G22120, LPERR01G23090,
LPERR01G23330, LPERR01G23930, LPERR01G26450, LPERR01G26470, LPERR01G27740, LPERR01G27800, LPERR01G29050, LPERR01G29580, LPERR01G30880, LPERR01G33730, LPERR01G33810, LPERR01G36120, LPERR01G37000, LPERR01G39050, LPERR01G39200, LPERR01G39230, LPERR01G39240, LPERR01G40080, LPERR01G40090, LPERR02G00030, LPERR02G00200, LPERR02G00350, LPERR02G00470, LPERR02G01600, LPERR02G02590,
LPERR02G03690, LPERR02G04250, LPERR02G04460, LPERR02G04500, LPERR02G04950, LPERR02G05010, LPERR02G05510, LPERR02G05720, LPERR02G07040, LPERR02G07250, LPERR02G07820, LPERR02G08290, LPERR02G10190, LPERR02G11390, LPERR02G11480, LPERR02G15390, LPERR02G16050, LPERR02G16600, LPERR02G16670, LPERR02G17250, LPERR02G19580, LPERR02G26520, LPERR02G26920, LPERR02G28350, LPERR02G29250,
LPERR02G29660, LPERR02G30150, LPERR03G00740, LPERR03G00930, LPERR03G03500, LPERR03G03590, LPERR03G05880, LPERR03G07150, LPERR03G14330, LPERR03G14390, LPERR03G14900, LPERR03G15440, LPERR03G15880, LPERR03G16170, LPERR03G17560, LPERR03G17750, LPERR03G19020, LPERR03G22400, LPERR03G23000, LPERR03G25570, LPERR03G26980, LPERR03G27040, LPERR03G27680, LPERR03G30720, LPERR03G31400,
LPERR03G31540, LPERR03G31550, LPERR03G33800, LPERR03G34270, LPERR03G35210, LPERR03G35260, LPERR03G35440, LPERR03G35450, LPERR03G35640, LPERR04G00170, LPERR04G00290, LPERR04G01800, LPERR04G01930, LPERR04G02230, LPERR04G02750, LPERR04G03910, LPERR04G04450, LPERR04G05800, LPERR04G05830, LPERR04G05860, LPERR04G05900, LPERR04G06430, LPERR04G13100, LPERR04G15610, LPERR04G21310,
LPERR04G22480, LPERR04G23510, LPERR04G23720, LPERR04G24130, LPERR04G26420, LPERR05G00840, LPERR05G01460, LPERR05G02530, LPERR05G03620, LPERR05G04130, LPERR05G04730, LPERR05G04810, LPERR05G06720, LPERR05G07750, LPERR05G07800, LPERR05G09720, LPERR05G10290, LPERR05G10580, LPERR05G11080, LPERR05G11220, LPERR05G11390, LPERR05G13650, LPERR05G15960, LPERR05G16590, LPERR05G16600,
LPERR05G17160, LPERR05G17330, LPERR05G22100, LPERR05G23200, LPERR06G00590, LPERR06G00610, LPERR06G00880, LPERR06G03260, LPERR06G05780, LPERR06G06580, LPERR06G09400, LPERR06G10100, LPERR06G10160, LPERR06G11540, LPERR06G11850, LPERR06G16630, LPERR06G18760, LPERR06G20180, LPERR06G21550, LPERR06G22210, LPERR06G22220, LPERR06G22430, LPERR06G23410, LPERR06G23810, LPERR07G00370,
LPERR07G00490, LPERR07G00800, LPERR07G00980, LPERR07G02270, LPERR07G02300, LPERR07G03650, LPERR07G04720, LPERR07G04730, LPERR07G04890, LPERR07G05520, LPERR07G07080, LPERR07G07410, LPERR07G07850, LPERR07G08550, LPERR07G10800, LPERR07G11470, LPERR07G15140, LPERR07G15650, LPERR07G16740, LPERR07G18430, LPERR07G18840, LPERR07G19190, LPERR07G20730, LPERR07G20880, LPERR07G22150,
LPERR07G23360, LPERR07G23810, LPERR08G00300, LPERR08G00630, LPERR08G00670, LPERR08G00880, LPERR08G01040, LPERR08G01050, LPERR08G03680, LPERR08G04420, LPERR08G05220, LPERR08G05370, LPERR08G05790, LPERR08G05900, LPERR08G06470, LPERR08G06490, LPERR08G08420, LPERR08G09230, LPERR08G09250, LPERR08G10510, LPERR08G10570, LPERR08G10580, LPERR08G11320, LPERR08G11490, LPERR08G11560,
LPERR08G12950, LPERR08G14390, LPERR08G14820, LPERR08G15040, LPERR08G15290, LPERR08G15950, LPERR08G16130, LPERR08G17170, LPERR08G17880, LPERR08G18000, LPERR08G19460, LPERR08G19960, LPERR08G20460, LPERR09G01060, LPERR09G01230, LPERR09G02090, LPERR09G02900, LPERR09G03050, LPERR09G04100, LPERR09G04580, LPERR09G05310, LPERR09G06510, LPERR09G07780, LPERR09G07790, LPERR09G10610,
LPERR09G11040, LPERR09G11660, LPERR09G11670, LPERR09G11790, LPERR09G11960, LPERR09G15270, LPERR09G15640, LPERR09G16230, LPERR09G16330, LPERR09G16360, LPERR09G16440, LPERR10G00040, LPERR10G00990, LPERR10G01410, LPERR10G03480, LPERR10G03930, LPERR10G04120, LPERR10G04400, LPERR10G07260, LPERR10G07510, LPERR10G13680, LPERR10G13950, LPERR11G00460, LPERR11G03080, LPERR11G03120,
LPERR11G03630, LPERR11G04760, LPERR11G04980, LPERR11G05130, LPERR11G05350, LPERR11G06280, LPERR11G06970, LPERR11G08250, LPERR11G08890, LPERR11G10260, LPERR11G11280, LPERR11G11890, LPERR11G12040, LPERR11G13030, LPERR11G13040, LPERR11G13490, LPERR11G13590, LPERR11G15680, LPERR11G15690, LPERR11G15780, LPERR11G15910, LPERR11G16270, LPERR11G16500, LPERR11G16640, LPERR11G16930,
LPERR11G17470, LPERR11G17670, LPERR11G17720, LPERR11G18360, LPERR11G18840, LPERR11G18970, LPERR11G19430, LPERR12G00550, LPERR12G00800, LPERR12G02640, LPERR12G04030, LPERR12G04080, LPERR12G04340, LPERR12G05190, LPERR12G05260, LPERR12G05340, LPERR12G05660, LPERR12G06170, LPERR12G07450, LPERR12G07550, LPERR12G08670, LPERR12G10180, LPERR12G10630, LPERR12G11080, LPERR12G11250,
LPERR12G11500, LPERR12G12510, LPERR12G12730, LPERR12G13410, LPERR12G13420, LPERR12G14860, LPERR12G15770, LPERR12G16180, LPERR12G16570, LPERR12G17120
